A KEGG organism pathway
Organism: Enterobacter dykesii (Prokaryotes > Bacteria > Enterobacteria > Enterobacter)
Projected from a reference pathway through KEGG orthologs, so not all of it need apply to this organism.

## Reactions
O-1-Alk-1-enyl-2-acyl-sn-glycero-3-phosphoethanolamine => 1-(1-Alkenyl)-sn-glycero-3-phosphoethanolamine. O-1-Alk-1-enyl-2-acyl-sn-glycero-3-phosphoethanolamine + H2O <=> 1-(1-Alkenyl)-sn-glycero-3-phosphoethanolamine + Carboxylate (R07379, EC 3.1.1.4). Catalysed by phospholipase A1/A2: pldA (F0320_20730).
1-Radyl-2-acyl-sn-glycero-3-phosphocholine => 1-Organyl-2-lyso-sn-glycero-3-phosphocholine. 1-Radyl-2-acyl-sn-glycero-3-phosphocholine + H2O <=> 1-Organyl-2-lyso-sn-glycero-3-phosphocholine + Carboxylate (R07387, EC 3.1.1.4). Catalysed by phospholipase A1/A2: pldA.

Name of this pathway: Ether lipid metabolism - Enterobacter dykesii
KEGG pathway edy00565
Class: Metabolism > Lipid metabolism
